Protoporphyrin-IX biosynthesis in Dongia mobilis

Class: Porphyrin-containing compound metabolism. Proteins placed by automatic annotation (unreviewed entries).

Sub-pathway: 5-aminolevulinate from L-glutamyl-tRNA(Glu)
Step 1 of 2: glutamyl-tRNA reductase (EC 1.2.1.70). Genes: hemA (A8950_3223, A0A4R6WIY5)
  (S)-4-amino-5-oxopentanoate + tRNA(Glu) + NADP(+) = L-glutamyl-tRNA(Glu) + NADPH + H(+) [RHEA:12344]

Sub-pathway: 5-aminolevulinate from glycine
Step 1 of 1: 5-aminolevulinate synthase (EC 2.3.1.37). Genes: A8950_3384 (A0A4R6WL02), A8950_1245 (A0A4R6WTJ6)
  succinyl-CoA + glycine + H(+) = 5-aminolevulinate + CO2 + CoA [RHEA:12921]

Sub-pathway: coproporphyrinogen-III from 5-aminolevulinate
Step 1 of 4: porphobilinogen synthase (EC 4.2.1.24). Genes: A8950_2845 (A0A4R6WPJ7)
  2 5-aminolevulinate = porphobilinogen + 2 H2O + H(+) [RHEA:24064]
Step 2 of 4: hydroxymethylbilane synthase (EC 2.5.1.61). Genes: hemC (A8950_0525, A0A4R6WUA7)
  4 porphobilinogen + H2O = hydroxymethylbilane + 4 NH4(+) [RHEA:13185]
Step 3 of 4: uroporphyrinogen-III synthase (EC 4.2.1.75). Genes: A8950_0524 (A0A4R6X0K3)
  hydroxymethylbilane = uroporphyrinogen III + H2O [RHEA:18965]
Step 4 of 4: uroporphyrinogen decarboxylase (EC 4.1.1.37). Genes: hemE (A8950_1767, A0A4R6WR03)
  uroporphyrinogen III + 4 H(+) = coproporphyrinogen III + 4 CO2 [RHEA:19865]

Sub-pathway: protoporphyrinogen-IX from coproporphyrinogen-III (AdoMet route)
Step 1 of 1: coproporphyrinogen dehydrogenase (EC 1.3.98.3). Genes: A8950_2055 (A0A4R6WMW1)
  coproporphyrinogen III + 2 S-adenosyl-L-methionine = protoporphyrinogen IX + 2 5'-deoxyadenosine + 2 L-methionine + 2 CO2 [RHEA:15425]

Sub-pathway: protoporphyrinogen-IX from coproporphyrinogen-III (O2 route)
Step 1 of 1: coproporphyrinogen oxidase (EC 1.3.3.3). Genes: hemF (A8950_0074, A0A4R6WWC1)
  coproporphyrinogen III + O2 + 2 H(+) = protoporphyrinogen IX + 2 CO2 + 2 H2O [RHEA:18257]

Sub-pathway: protoporphyrin-IX from protoporphyrinogen-IX
Step 1 of 1. Genes: A8950_1777 (A0A4R6WR13)
  protoporphyrinogen IX + 3 A = protoporphyrin IX + 3 AH2 [RHEA:62000]
